# Chromatin organisation > post-translational histone modification > histone acetylation > NuA4 histone acetyltransferase complex > Piccolo module > component EAF6

Organism: Aquilegia oxysepala
Source: MapMan bin assignment (PLAZA 5.0)

Genes assigned to this bin (2):
- Aqoxy2G03638
- Aqoxy2G03648

Identifier: 12.3.1.1.1.2
Parent bin: Chromatin organisation > post-translational histone modification > histone acetylation > NuA4 histone acetyltransferase complex > Piccolo module
